7,8-dihydroneopterin triphosphate biosynthesis in Rhizomicrobium palustre

Class: Cofactor biosynthesis. Proteins placed by automatic annotation (unreviewed entries).

Sub-pathway: 7,8-dihydroneopterin triphosphate from GTP
Step 1 of 1: GTP cyclohydrolase I (EC 3.5.4.16). Genes: folE (FHS83_002345, A0A846N1J5)
  GTP + H2O = 7,8-dihydroneopterin 3'-triphosphate + formate + H(+) [RHEA:17473]
